RNA processing > pre-mRNA splicing > U2-type-intron-specific major spliceosome > U4/U6 small nuclear ribonucleoprotein particle (snRNP) > protein factor (NHP2L1/SNU13)
Punica granatum, MapMan bin assignment (PLAZA 5.0)

Identifier: 16.2.1.3.4
Parent bin: RNA processing > pre-mRNA splicing > U2-type-intron-specific major spliceosome > U4/U6 small nuclear ribonucleoprotein particle (snRNP)

Genes assigned to this bin (2):
- PGR083G1561
- PGR142G2863
